Organism: Stutzerimonas nosocomialis. Proteins placed by automatic annotation (unreviewed entries).

Sub-pathway: lipid IV(A) from (3R)-3-hydroxytetradecanoyl-[acyl-carrier-protein] and UDP-N-acetyl-alpha-D-glucosamine
Step 1 of 6: acyl-[acyl-carrier-protein]--UDP-N-acetylglucosamine O-acyltransferase (EC 2.3.1.129). Genes: lpxA (DN820_07960, A0A5R9QFM4)
  a (3R)-hydroxyacyl-[ACP] + UDP-N-acetyl-alpha-D-glucosamine = a UDP-3-O-[(3R)-3-hydroxyacyl]-N-acetyl-alpha-D-glucosamine + holo-[ACP] [RHEA:67812]
Step 2 of 6: UDP-3-O-acyl-N-acetylglucosamine deacetylase (EC 3.5.1.108). Genes: lpxC (DN820_00540, A0A5R9QJ96)
  a UDP-3-O-[(3R)-3-hydroxyacyl]-N-acetyl-alpha-D-glucosamine + H2O = a UDP-3-O-[(3R)-3-hydroxyacyl]-alpha-D-glucosamine + acetate [RHEA:67816]
Step 4 of 6: UDP-2,3-diacylglucosamine diphosphatase (EC 3.6.1.54). Genes: lpxH (DN820_17775, A0A5R9QB18)
  UDP-2-N,3-O-bis[(3R)-3-hydroxytetradecanoyl]-alpha-D-glucosamine + H2O = 2-N,3-O-bis[(3R)-3-hydroxytetradecanoyl]-alpha-D-glucosaminyl 1-phosphate + UMP + 2 H(+) [RHEA:25213]
Step 6 of 6: tetraacyldisaccharide 4'-kinase (EC 2.7.1.130). Genes: lpxK (DN820_19810, A0A5R9Q9E2)
  a lipid A disaccharide + ATP = a lipid IVA + ADP + H(+) [RHEA:67840]

Pathway: lipid IV(A) biosynthesis (glycolipid biosynthesis) in Stutzerimonas nosocomialis.
